UDP-alpha-D-glucuronate biosynthesis in Rhipidura dahli

Class: Nucleotide-sugar biosynthesis. Proteins placed by automatic annotation (unreviewed entries).

Sub-pathway: UDP-alpha-D-glucuronate from UDP-alpha-D-glucose
Step 1 of 1: UDP-glucose 6-dehydrogenase (EC 1.1.1.22). Genes: Ugdh (RHIDAH_R07468, A0A7K9VY77)
  UDP-alpha-D-glucose + 2 NAD(+) + H2O = UDP-alpha-D-glucuronate + 2 NADH + 3 H(+) [RHEA:23596]
